DUMP biosynthesis in Citrifermentans bremense

Class: Pyrimidine metabolism. Proteins placed by automatic annotation (unreviewed entries).

Sub-pathway: dUMP from dCTP (dUTP route)
Step 2 of 2: dUTP diphosphatase (EC 3.6.1.23). Genes: dut (GEOBRER4_n2934, A0A6S6M8A1)
  dUTP + H2O = dUMP + diphosphate + H(+) [RHEA:10248]
